A KEGG organism pathway
Organism: Mannheimia sp. USDA-ARS-USMARC-1261 (Prokaryotes > Bacteria > other Gammaproteobacteria > Mannheimia)
Derived from the reference map by orthology, which does not show that the pathway is active here.

Genes
* X781_2130: Undecaprenyl-phosphate alpha-N-acetylglucosaminyltransferase [K02851; EC 2.7.8.33, 2.7.8.35]
* X781_2210: UDP-N-acetyl-D-mannosaminuronic acid transferase [K02852; EC 2.4.1.180]
* X781_2190: TDP-Fuc4NAc:lipid II Fuc4NAc transferase [K12582; EC 2.4.1.325]
* X781_3590: Serine acetyltransferase [K00640; EC 2.3.1.30]

Name of this pathway: Exopolysaccharide biosynthesis - Mannheimia sp. USDA-ARS-USMARC-1261
KEGG pathway mvr00543
Class: Metabolism > Glycan biosynthesis and metabolism
